Organism: Halalkalicoccus jeotgali B3. Proteins placed by automatic annotation (unreviewed entries).

Sub-pathway: FMN from riboflavin (CTP route)
Step 1 of 1: CTP-dependent riboflavin kinase (EC 2.7.1.161). Genes: ribK (C497_17347, D8J5Y1)
  riboflavin + CTP = CDP + FMN + H(+) [RHEA:25021]

Pathway: FMN biosynthesis (cofactor biosynthesis) in Halalkalicoccus jeotgali B3.
